Hypericibacter-adhaerens (paromita98/RECONSTRUCTION-OF-GENOME-SCALE-METABOLIC-MODEL), a genome-scale metabolic model of Hypericibacter adhaerens: subsystems with one or two reactions (part 4 of 5)

glycine betaine biosynthesis II (Gram-positive bacteria)
- H2O + Betaine aldehyde + NAD → 2 H+ + NADH + BET in the cytosol. p-cumic alcohol:NAD+ oxidoreductase (EC 1.2.1.8), encoded by NZ_CP042582_1_1089414_1090823 or NZ_CP042582_1_1413694_1412096 or NZ_CP042582_1_1453657_1452206 or NZ_CP042582_1_1775214_1776785 or NZ_CP042582_1_1793928_1795355 or NZ_CP042582_1_1814470_1816086 or NZ_CP042582_1_1991479_1992948 or NZ_CP042582_1_2165644_2167269 or NZ_CP042582_1_2425901_2427379 or NZ_CP042582_1_2951453_2950017 or NZ_CP042582_1_2959219_2960829 or NZ_CP042582_1_2965635_2967062 or NZ_CP042582_1_3060313_3058838 or NZ_CP042582_1_3068223_3069833 or NZ_CP042582_1_3361467_3360052 or NZ_CP042582_1_3796769_3798379 or NZ_CP042582_1_4032008_4030599 or NZ_CP042582_1_4076537_4075089 or NZ_CP042582_1_4292156_4290645 or NZ_CP042582_1_4611159_4609540 or NZ_CP042582_1_4783377_4784972 or NZ_CP042582_1_5062143_5063585 or NZ_CP042582_1_5103618_5102005 or NZ_CP042582_1_5118414_5119880 or NZ_CP042582_1_5119920_5121512 or NZ_CP042582_1_5321901_5320552 or NZ_CP042582_1_5355824_5357293 or NZ_CP042582_1_5752021_5750396 or NZ_CP042582_1_5757628_5759265 or NZ_CP042582_1_714560_713142 or NZ_CP042582_1_716219_714801 or NZ_CP042582_1_722158_720719 or NZ_CP042582_1_869688_871274 or NZ_CP042582_1_957143_958567.
- H2O + Betaine aldehyde + NADP ⇌ 2 H+ + NADPH + BET in the cytosol. p-Cumic alcohol:NADP+ oxidoreductase (EC 1.2.1.8), encoded by NZ_CP042582_1_1089414_1090823 or NZ_CP042582_1_1413694_1412096 or NZ_CP042582_1_1453657_1452206 or NZ_CP042582_1_1775214_1776785 or NZ_CP042582_1_1793928_1795355 or NZ_CP042582_1_1814470_1816086 or NZ_CP042582_1_1991479_1992948 or NZ_CP042582_1_2165644_2167269 or NZ_CP042582_1_2425901_2427379 or NZ_CP042582_1_2951453_2950017 or NZ_CP042582_1_2959219_2960829 or NZ_CP042582_1_2965635_2967062 or NZ_CP042582_1_3060313_3058838 or NZ_CP042582_1_3068223_3069833 or NZ_CP042582_1_3361467_3360052 or NZ_CP042582_1_3796769_3798379 or NZ_CP042582_1_4032008_4030599 or NZ_CP042582_1_4076537_4075089 or NZ_CP042582_1_4292156_4290645 or NZ_CP042582_1_4611159_4609540 or NZ_CP042582_1_4783377_4784972 or NZ_CP042582_1_5062143_5063585 or NZ_CP042582_1_5103618_5102005 or NZ_CP042582_1_5118414_5119880 or NZ_CP042582_1_5119920_5121512 or NZ_CP042582_1_5321901_5320552 or NZ_CP042582_1_5355824_5357293 or NZ_CP042582_1_5752021_5750396 or NZ_CP042582_1_5757628_5759265 or NZ_CP042582_1_714560_713142 or NZ_CP042582_1_716219_714801 or NZ_CP042582_1_722158_720719 or NZ_CP042582_1_869688_871274 or NZ_CP042582_1_957143_958567.

beta-alanine biosynthesis IV
- H2O + Betaine aldehyde + NAD → 2 H+ + NADH + BET in the cytosol. p-cumic alcohol:NAD+ oxidoreductase (EC 1.2.1.8), encoded by NZ_CP042582_1_1089414_1090823 or NZ_CP042582_1_1413694_1412096 or NZ_CP042582_1_1453657_1452206 or NZ_CP042582_1_1775214_1776785 or NZ_CP042582_1_1793928_1795355 or NZ_CP042582_1_1814470_1816086 or NZ_CP042582_1_1991479_1992948 or NZ_CP042582_1_2165644_2167269 or NZ_CP042582_1_2425901_2427379 or NZ_CP042582_1_2951453_2950017 or NZ_CP042582_1_2959219_2960829 or NZ_CP042582_1_2965635_2967062 or NZ_CP042582_1_3060313_3058838 or NZ_CP042582_1_3068223_3069833 or NZ_CP042582_1_3361467_3360052 or NZ_CP042582_1_3796769_3798379 or NZ_CP042582_1_4032008_4030599 or NZ_CP042582_1_4076537_4075089 or NZ_CP042582_1_4292156_4290645 or NZ_CP042582_1_4611159_4609540 or NZ_CP042582_1_4783377_4784972 or NZ_CP042582_1_5062143_5063585 or NZ_CP042582_1_5103618_5102005 or NZ_CP042582_1_5118414_5119880 or NZ_CP042582_1_5119920_5121512 or NZ_CP042582_1_5321901_5320552 or NZ_CP042582_1_5355824_5357293 or NZ_CP042582_1_5752021_5750396 or NZ_CP042582_1_5757628_5759265 or NZ_CP042582_1_714560_713142 or NZ_CP042582_1_716219_714801 or NZ_CP042582_1_722158_720719 or NZ_CP042582_1_869688_871274 or NZ_CP042582_1_957143_958567.
- H2O + Betaine aldehyde + NADP ⇌ 2 H+ + NADPH + BET in the cytosol. p-Cumic alcohol:NADP+ oxidoreductase (EC 1.2.1.8), encoded by NZ_CP042582_1_1089414_1090823 or NZ_CP042582_1_1413694_1412096 or NZ_CP042582_1_1453657_1452206 or NZ_CP042582_1_1775214_1776785 or NZ_CP042582_1_1793928_1795355 or NZ_CP042582_1_1814470_1816086 or NZ_CP042582_1_1991479_1992948 or NZ_CP042582_1_2165644_2167269 or NZ_CP042582_1_2425901_2427379 or NZ_CP042582_1_2951453_2950017 or NZ_CP042582_1_2959219_2960829 or NZ_CP042582_1_2965635_2967062 or NZ_CP042582_1_3060313_3058838 or NZ_CP042582_1_3068223_3069833 or NZ_CP042582_1_3361467_3360052 or NZ_CP042582_1_3796769_3798379 or NZ_CP042582_1_4032008_4030599 or NZ_CP042582_1_4076537_4075089 or NZ_CP042582_1_4292156_4290645 or NZ_CP042582_1_4611159_4609540 or NZ_CP042582_1_4783377_4784972 or NZ_CP042582_1_5062143_5063585 or NZ_CP042582_1_5103618_5102005 or NZ_CP042582_1_5118414_5119880 or NZ_CP042582_1_5119920_5121512 or NZ_CP042582_1_5321901_5320552 or NZ_CP042582_1_5355824_5357293 or NZ_CP042582_1_5752021_5750396 or NZ_CP042582_1_5757628_5759265 or NZ_CP042582_1_714560_713142 or NZ_CP042582_1_716219_714801 or NZ_CP042582_1_722158_720719 or NZ_CP042582_1_869688_871274 or NZ_CP042582_1_957143_958567.

dimethylsulfoniopropanoate degradation I (cleavage)
- DMSP → H+ + Acrylate + Methyl sulfide in the cytosol. S,S-Dimethyl-beta-propiothetin dimethyl-sulfide-lyase (EC 4.4.1.3), encoded by NZ_CP042582_1_1329049_1327880 or NZ_CP042582_1_2382037_2380865 or NZ_CP042582_1_5675690_5674518 or NZ_CP042582_1_655489_654335.

3-chlorobenzoate degradation III (via gentisate)
- H+ + O2 + NADH + 3-Hydroxybenzoate → H2O + NAD + Gentisate in the cytosol. 3-hydroxybenzoate,NADH:oxygen oxidoreductase (6-hydroxylating) (EC 1.14.13.24), no gene assigned.

capsiconiate biosynthesis
- NADP + Coniferol ⇌ H+ + NADPH + Ferulaldehyde in the cytosol. coniferyl alcohol:NADP+ oxidoreductase (EC 1.1.1.195), encoded by NZ_CP042582_1_2697310_2696267 or NZ_CP042582_1_646748_647908.

gentisate degradation I
- O2 + Gentisate → H+ + Maleylpyruvate in the cytosol. Gentisate:oxygen 1,2-oxidoreductase (decyclizing) (EC 1.13.11.4), no gene assigned.
- Maleylpyruvate ⇌ 3-Fumarylpyruvate in the cytosol. 3-Maleylpyruvate cis-trans-isomerase (EC 5.2.1.4), no gene assigned.

salicylate degradation IV
- O2 + Gentisate → H+ + Maleylpyruvate in the cytosol. Gentisate:oxygen 1,2-oxidoreductase (decyclizing) (EC 1.13.11.4), no gene assigned.

C20 prostanoid biosynthesis
- NADP + PGF2a ⇌ H+ + NADPH + Prostaglandin D2 in the cytosol. (5Z,13E)-(15S)-9alpha,11alpha,15-trihydroxyprosta-5,13-dienoate:NADP+ 11-oxidoreductase (EC 1.1.1.188), encoded by NZ_CP042582_1_2698347_2697364 or NZ_CP042582_1_4024309_4023365 or NZ_CP042582_1_486108_487091.
- NADP + 11-epi-PGF2a ⇌ H+ + NADPH + Prostaglandin D2 in the cytosol. 11-epi-Prostaglandin F2alpha:NADP+ 11-oxidoreductase (EC 1.1.1.188), encoded by NZ_CP042582_1_2698347_2697364 or NZ_CP042582_1_4024309_4023365 or NZ_CP042582_1_486108_487091.

D-arabinose degradation IV
- H2O + D-Arabinono-1,4-lactone ⇌ H+ + D-Arabinonate in the cytosol. D-Arabinono-1,4-lactone lactonohydrolase (EC 3.1.1.30), no gene assigned.
- D-Arabinonate → H2O + 2-Dehydro-3-deoxy-D-xylonate in the cytosol. D-Arabinonate hydro-lyase (EC 4.2.1.5), no gene assigned.

protocatechuate degradation III (para-cleavage pathway)
- H2O + NAD + 2-Hydroxymuconic semialdehyde ⇌ 2 H+ + NADH + 2-Hydroxymuconate in the cytosol. 2-Hydroxymuconate semialdehyde:NAD+ 6-oxidoreductase (EC 1.2.1.85), encoded by NZ_CP042582_1_1991488_1992942 or NZ_CP042582_1_2425901_2427379 or NZ_CP042582_1_2951513_2950020 or NZ_CP042582_1_2965617_2967059 or NZ_CP042582_1_3060313_3058838 or NZ_CP042582_1_3361470_3360076 or NZ_CP042582_1_4076537_4075089 or NZ_CP042582_1_5062101_5063570 or NZ_CP042582_1_5118402_5119871 or NZ_CP042582_1_5355824_5357293 or NZ_CP042582_1_714560_713142 or NZ_CP042582_1_716219_714801 or NZ_CP042582_1_722155_720719 or NZ_CP042582_1_957143_958567.

4-amino-3-hydroxybenzoate degradation
- H2O + NAD + 2-Hydroxymuconic semialdehyde ⇌ 2 H+ + NADH + 2-Hydroxymuconate in the cytosol. 2-Hydroxymuconate semialdehyde:NAD+ 6-oxidoreductase (EC 1.2.1.85), encoded by NZ_CP042582_1_1991488_1992942 or NZ_CP042582_1_2425901_2427379 or NZ_CP042582_1_2951513_2950020 or NZ_CP042582_1_2965617_2967059 or NZ_CP042582_1_3060313_3058838 or NZ_CP042582_1_3361470_3360076 or NZ_CP042582_1_4076537_4075089 or NZ_CP042582_1_5062101_5063570 or NZ_CP042582_1_5118402_5119871 or NZ_CP042582_1_5355824_5357293 or NZ_CP042582_1_714560_713142 or NZ_CP042582_1_716219_714801 or NZ_CP042582_1_722155_720719 or NZ_CP042582_1_957143_958567.

2,3-dihydroxybenzoate degradation
- H2O + NAD + 2-Hydroxymuconic semialdehyde ⇌ 2 H+ + NADH + 2-Hydroxymuconate in the cytosol. 2-Hydroxymuconate semialdehyde:NAD+ 6-oxidoreductase (EC 1.2.1.85), encoded by NZ_CP042582_1_1991488_1992942 or NZ_CP042582_1_2425901_2427379 or NZ_CP042582_1_2951513_2950020 or NZ_CP042582_1_2965617_2967059 or NZ_CP042582_1_3060313_3058838 or NZ_CP042582_1_3361470_3360076 or NZ_CP042582_1_4076537_4075089 or NZ_CP042582_1_5062101_5063570 or NZ_CP042582_1_5118402_5119871 or NZ_CP042582_1_5355824_5357293 or NZ_CP042582_1_714560_713142 or NZ_CP042582_1_716219_714801 or NZ_CP042582_1_722155_720719 or NZ_CP042582_1_957143_958567.

phenylmercury acetate degradation
- H+ + NADPH + Hg2+ → NADP + Hg in the cytosol. Hg:NADP+ oxidoreductase (EC 1.16.1.1), encoded by NZ_CP042582_1_4072642_4071308 or NZ_CP042582_1_5228605_5227193 or NZ_CP042582_1_582552_583841.

L-methionine salvage from L-homocysteine
- Homocysteine + BET → L-Methionine + Dimethylglycine in the cytosol. Trimethylaminoacetate:L-homosysteine S-methyltransferase (EC 2.1.1.5), encoded by NZ_CP042582_1_1840577_1839651.
- 5-Methyltetrahydropteroyltri-L-glutamate + Selenohomocysteine ⇌ Tetrahydropteroyltri-L-glutamate + Selenomethionine in the cytosol. 5-methyltetrahydropteroyltri-L-glutamate:L-selenohomocysteine Se-methyltransferase (EC 2.1.1.14), no gene assigned.

L-ascorbate biosynthesis III
- H+ + FAD + Sorbitol → FADH2 + L-Sorbose in the cytosol. D-Sorbitol:(acceptor) 1-oxidoreductase (EC 1.1.99.21), no gene assigned.

2-keto-L-gulonate biosynthesis
- H+ + FAD + Sorbitol → FADH2 + L-Sorbose in the cytosol. D-Sorbitol:(acceptor) 1-oxidoreductase (EC 1.1.99.21), no gene assigned.

D-galactose degradation II
- H2O + L-Gulonolactone ⇌ H+ + Gulonate in the cytosol. L-Gulono-1,4-lactone lactonohydrolase (EC 3.1.1.17), no gene assigned.

naphthalene degradation (aerobic)
- H2O + NAD + Salicylaldehyde ⇌ 2 H+ + NADH + SALC in the cytosol. salicylaldehyde:NAD+ oxidoreductase (EC 1.2.1.65), encoded by NZ_CP042582_1_2965782_2967065 or NZ_CP042582_1_4076537_4075089 or NZ_CP042582_1_5062155_5063603 or NZ_CP042582_1_5118414_5119880 or NZ_CP042582_1_5355824_5357293 or NZ_CP042582_1_714560_713142 or NZ_CP042582_1_722173_720722.

carbaryl degradation
- H2O + NAD + Salicylaldehyde ⇌ 2 H+ + NADH + SALC in the cytosol. salicylaldehyde:NAD+ oxidoreductase (EC 1.2.1.65), encoded by NZ_CP042582_1_2965782_2967065 or NZ_CP042582_1_4076537_4075089 or NZ_CP042582_1_5062155_5063603 or NZ_CP042582_1_5118414_5119880 or NZ_CP042582_1_5355824_5357293 or NZ_CP042582_1_714560_713142 or NZ_CP042582_1_722173_720722.

(R,R)-butanediol degradation
- NAD + BDOH ⇌ H+ + NADH + ACTN in the cytosol. (R,R)-Butane-2,3-diol:NAD+ oxidoreductase (EC 1.1.1.4, 1.1.1.74), encoded by NZ_CP042582_1_2428928_2427897.

(R,R)-butanediol biosynthesis
- NAD + BDOH ⇌ H+ + NADH + ACTN in the cytosol. (R,R)-Butane-2,3-diol:NAD+ oxidoreductase (EC 1.1.1.4, 1.1.1.74), encoded by NZ_CP042582_1_2428928_2427897.

5-hydroxymethylfurfural degradation
- ATP + CoA + 2-Furoate → PPi + AMP + 2-Furoyl-CoA in the cytosol. 2-Furoate:CoA ligase (AMP-forming) (EC 6.2.1.31), no gene assigned.

furfural degradation
- ATP + CoA + 2-Furoate → PPi + AMP + 2-Furoyl-CoA in the cytosol. 2-Furoate:CoA ligase (AMP-forming) (EC 6.2.1.31), no gene assigned.

cephalosporin C biosynthesis
- Acetyl-CoA + Deacetylcephalosporin C → CoA + Cephalosporin C in the cytosol. acetyl-CoA:deacetylcephalosporin-C O-acetyltransferase (EC 2.3.1.175), no gene assigned.

gallate biosynthesis
- 5-Dehydroquinate → H2O + 3-Dehydroshikimate in the cytosol. 3-Dehydroquinate hydro-lyase (EC 4.2.1.10), no gene assigned.

quinate degradation I
- 5-Dehydroquinate → H2O + 3-Dehydroshikimate in the cytosol. 3-Dehydroquinate hydro-lyase (EC 4.2.1.10), no gene assigned.

heme b biosynthesis IV (Gram-positive bacteria)
- 4 H+ + UroporphyrinogenIII → 4 CO2 + CoproporphyrinogenIII in the cytosol. Uroporphyrinogen-III carboxy-lyase (EC 4.1.1.37), encoded by NZ_CP042582_1_5593018_5594043.
- 4 H+ + UroporphyrinogenI → 4 CO2 + CoproporphyrinogenI in the cytosol. Uroporphyrinogen I carboxy-lyase (EC 4.1.1.37), encoded by NZ_CP042582_1_5593018_5594043.

lanosterol biosynthesis
- Squalene 2,3-oxide → Lanosterol in the cytosol. (S)-2,3-Epoxysqualene mutase (cyclizing, lanosterol-forming) (EC 5.4.99.7), no gene assigned.

mangrove triterpenoid biosynthesis
- Squalene 2,3-oxide ⇌ Cycloartenol in the cytosol. (S)-2,3-Epoxysqualene mutase (cyclizing, cycloartenol-forming) (EC 5.4.99.8), no gene assigned.

PWY-8028
- Squalene 2,3-oxide ⇌ Cycloartenol in the cytosol. (S)-2,3-Epoxysqualene mutase (cyclizing, cycloartenol-forming) (EC 5.4.99.8), no gene assigned.

8-amino-7-oxononanoate biosynthesis III
- ATP + CoA + Pimelate → PPi + H+ + AMP + Pimeloyl-CoA in the cytosol. 6-Carboxyhyxanoate:CoA ligase (AMP-forming) (EC 6.2.1.14), encoded by NZ_CP042582_1_1915721_1917781 or NZ_CP042582_1_2282601_2279932 or NZ_CP042582_1_5336386_5334332.
- H+ + L-Alanine + Pimeloyl-CoA → CO2 + CoA + 8-Amino-7-oxononanoate in the cytosol. 6-Carboxyhexanoyl-CoA:L-alanine C-carboxyhexanoyltransferase (decarboxylating) (EC 2.3.1.47), encoded by NZ_CP042582_1_1117429_1118562 or NZ_CP042582_1_2678532_2679731.

8-amino-7-oxononanoate biosynthesis II
- H+ + L-Alanine + Pimeloyl-CoA → CO2 + CoA + 8-Amino-7-oxononanoate in the cytosol. 6-Carboxyhexanoyl-CoA:L-alanine C-carboxyhexanoyltransferase (decarboxylating) (EC 2.3.1.47), encoded by NZ_CP042582_1_1117429_1118562 or NZ_CP042582_1_2678532_2679731.

thiamine diphosphate biosynthesis III (Staphylococcus)
- 4-Methyl-5--2-phosphoethyl-thiazole + 4-Amino-2-methyl-5-diphosphomethylpyrimidine → PPi + Thiamine phosphate in the cytosol. 2-methyl-4-amino-5-hydroxymethylpyrimidine-diphosphate:4-methyl-5-(2-phosphoethyl)-thiazole 2-methyl-4-aminopyridine-5-methenyltransferase (EC 2.5.1.3), no gene assigned.
- H+ + 4-Amino-2-methyl-5-diphosphomethylpyrimidine + 2-(2-Carboxy-4-methylthiazol-5-yl)ethyl phosphate → PPi + CO2 + Thiamine phosphate in the cytosol. thiamine-phosphate diphosphorylase (EC 2.5.1.3), no gene assigned.

thiamine diphosphate biosynthesis IV (eukaryotes)
- 4-Methyl-5--2-phosphoethyl-thiazole + 4-Amino-2-methyl-5-diphosphomethylpyrimidine → PPi + Thiamine phosphate in the cytosol. 2-methyl-4-amino-5-hydroxymethylpyrimidine-diphosphate:4-methyl-5-(2-phosphoethyl)-thiazole 2-methyl-4-aminopyridine-5-methenyltransferase (EC 2.5.1.3), no gene assigned.
- H+ + 4-Amino-2-methyl-5-diphosphomethylpyrimidine + 2-(2-Carboxy-4-methylthiazol-5-yl)ethyl phosphate → PPi + CO2 + Thiamine phosphate in the cytosol. thiamine-phosphate diphosphorylase (EC 2.5.1.3), no gene assigned.

thiamine salvage IV (yeast)
- 4-Methyl-5--2-phosphoethyl-thiazole + 4-Amino-2-methyl-5-diphosphomethylpyrimidine → PPi + Thiamine phosphate in the cytosol. 2-methyl-4-amino-5-hydroxymethylpyrimidine-diphosphate:4-methyl-5-(2-phosphoethyl)-thiazole 2-methyl-4-aminopyridine-5-methenyltransferase (EC 2.5.1.3), no gene assigned.
- H+ + 4-Amino-2-methyl-5-diphosphomethylpyrimidine + 2-(2-Carboxy-4-methylthiazol-5-yl)ethyl phosphate → PPi + CO2 + Thiamine phosphate in the cytosol. thiamine-phosphate diphosphorylase (EC 2.5.1.3), no gene assigned.

galactitol degradation
- ATP + D-Tagatose 6-phosphate → H+ + ADP + D-Tagatose 1,6-biphosphate in the cytosol. ATP:D-tagatose-6-phosphate 1-phosphotransferase (EC 2.7.1.11), encoded by NZ_CP042582_1_4424311_4423241.

lactose and galactose degradation I
- ATP + D-Tagatose 6-phosphate → H+ + ADP + D-Tagatose 1,6-biphosphate in the cytosol. ATP:D-tagatose-6-phosphate 1-phosphotransferase (EC 2.7.1.11), encoded by NZ_CP042582_1_4424311_4423241.

fructose degradation
- ATP + D-Tagatose 6-phosphate → H+ + ADP + D-Tagatose 1,6-biphosphate in the cytosol. ATP:D-tagatose-6-phosphate 1-phosphotransferase (EC 2.7.1.11), encoded by NZ_CP042582_1_4424311_4423241.

N-acetyl-D-galactosamine degradation
- ATP + D-Tagatose 6-phosphate → H+ + ADP + D-Tagatose 1,6-biphosphate in the cytosol. ATP:D-tagatose-6-phosphate 1-phosphotransferase (EC 2.7.1.11), encoded by NZ_CP042582_1_4424311_4423241.

D-galactosamine and N-acetyl-D-galactosamine degradation
- ATP + D-Tagatose 6-phosphate → H+ + ADP + D-Tagatose 1,6-biphosphate in the cytosol. ATP:D-tagatose-6-phosphate 1-phosphotransferase (EC 2.7.1.11), encoded by NZ_CP042582_1_4424311_4423241.

indolmycin biosynthesis
- L-Glutamate5-semialdehyde → H2O + H+ + 1-Pyrroline-5-carboxylate in the cytosol. L-glutamate 5-semialdehyde dehydratase (spontaneous), no gene assigned.

phytate degradation I
- H2O + Phytate → Phosphate + H+ + Inositol 1,2,3,5,6-pentakisphosphate in the cytosol. myo-inositol-hexakisphosphate 4-phosphohydrolase (EC 3.1.3.62, 3.1.3.26), encoded by NZ_CP042582_1_4198372_4200036 or NZ_CP042582_1_605637_607223.
- H2O + Phytate → Phosphate + 6 H+ + (1R,2R,3S,4R,5S,6S)-6-hydroxycyclohexane-1,2,3,4,5-pentayl pentakis(phosphate) in the cytosol. myo-inositol-hexakisphosphate 4-phosphohydrolase (EC 3.1.3.62, 3.1.3.26), encoded by NZ_CP042582_1_4198372_4200036 or NZ_CP042582_1_605637_607223.

phytate degradation II
- H2O + Phytate → Phosphate + H+ + Inositol 1,2,3,5,6-pentakisphosphate in the cytosol. myo-inositol-hexakisphosphate 4-phosphohydrolase (EC 3.1.3.62, 3.1.3.26), encoded by NZ_CP042582_1_4198372_4200036 or NZ_CP042582_1_605637_607223.

D-myo-inositol (1,3,4)-trisphosphate biosynthesis
- H2O + Phytate → Phosphate + H+ + Inositol 1,2,3,5,6-pentakisphosphate in the cytosol. myo-inositol-hexakisphosphate 4-phosphohydrolase (EC 3.1.3.62, 3.1.3.26), encoded by NZ_CP042582_1_4198372_4200036 or NZ_CP042582_1_605637_607223.

tetrahydromethanopterin biosynthesis
- Dihydroneopterin → Glycolaldehyde + 6-hydroxymethyl dihydropterin in the cytosol. 2-amino-4-hydroxy-6-(D-erythro-1,2,3-trihydroxypropyl)-7,8-dihydropteridine glycolaldehyde-lyase (EC 4.1.2.25), no gene assigned.

6-hydroxymethyl-dihydropterin diphosphate biosynthesis II (Methanocaldococcus)
- Dihydroneopterin → Glycolaldehyde + 6-hydroxymethyl dihydropterin in the cytosol. 2-amino-4-hydroxy-6-(D-erythro-1,2,3-trihydroxypropyl)-7,8-dihydropteridine glycolaldehyde-lyase (EC 4.1.2.25), no gene assigned.

quercetin sulfate biosynthesis
- S-Adenosyl-L-methionine + Luteolin ⇌ H+ + S-Adenosyl-homocysteine + Chrysoeriol in the cytosol. S-Adenosyl-L-methionine:5,7,3',4'-tetrahydroxyflavone 3'-O-methyltransferase (EC 2.1.1.42), no gene assigned.

chrysoeriol biosynthesis
- S-Adenosyl-L-methionine + Luteolin ⇌ H+ + S-Adenosyl-homocysteine + Chrysoeriol in the cytosol. S-Adenosyl-L-methionine:5,7,3',4'-tetrahydroxyflavone 3'-O-methyltransferase (EC 2.1.1.42), no gene assigned.

phenylpropanoids methylation (ice plant)
- S-Adenosyl-L-methionine + Luteolin ⇌ H+ + S-Adenosyl-homocysteine + Chrysoeriol in the cytosol. S-Adenosyl-L-methionine:5,7,3',4'-tetrahydroxyflavone 3'-O-methyltransferase (EC 2.1.1.42), no gene assigned.

morphine biosynthesis
- NAD + Morphine ⇌ H+ + NADH + Morphinone in the cytosol. morphine:NAD+ 6-oxidoreductase (EC 1.1.1.218), encoded by NZ_CP042582_1_4682202_4681402.
- NADP + Morphine ⇌ H+ + NADPH + Morphinone in the cytosol. morphine:NAD(P)+ 6-oxidoreductase (EC 1.1.1.218), encoded by NZ_CP042582_1_4682202_4681402.

L-selenocysteine biosynthesis II (archaea and eukaryotes)
- H2O + ATP + Selenide ⇌ Phosphate + 2 H+ + AMP + Selenophosphate in the cytosol. ATP:selenide, water phosphotransferase (EC 2.7.9.3), encoded by NZ_CP042582_1_1670219_1669179.
- ATP + L-Serine + tRNA(Ser) ⇌ PPi + 2 H+ + AMP + L-Seryl-tRNA(Ser) in the cytosol. L-Serine:tRNA(Ser) ligase (AMP-forming) (EC 6.1.1.11), encoded by NZ_CP042582_1_2340080_2341345.

coumarin metabolism (to melilotic acid)
- H2O + Dihydrocoumarin → H+ + Melilotate in the cytosol. Dihydrocoumarin lactonohydrolase (EC 3.1.1.35), encoded by NZ_CP042582_1_1784963_1784160 or NZ_CP042582_1_3967425_3968243 or NZ_CP042582_1_4553330_4554145.

berberine biosynthesis
- O2 + (+)-Reticuline → H2O2 + (S)-Scoulerine in the cytosol. (S)-Reticuline:oxygen oxidoreductase (methylene-bridge-forming) (EC 1.21.3.3, 1.5.3.9), no gene assigned.

sanguinarine and macarpine biosynthesis
- O2 + (+)-Reticuline → H2O2 + (S)-Scoulerine in the cytosol. (S)-Reticuline:oxygen oxidoreductase (methylene-bridge-forming) (EC 1.21.3.3, 1.5.3.9), no gene assigned.

palmatine biosynthesis
- O2 + (+)-Reticuline → H2O2 + (S)-Scoulerine in the cytosol. (S)-Reticuline:oxygen oxidoreductase (methylene-bridge-forming) (EC 1.21.3.3, 1.5.3.9), no gene assigned.

dehydroscoulerine biosynthesis
- O2 + (+)-Reticuline → H2O2 + (S)-Scoulerine in the cytosol. (S)-Reticuline:oxygen oxidoreductase (methylene-bridge-forming) (EC 1.21.3.3, 1.5.3.9), no gene assigned.

noscapine biosynthesis
- O2 + (+)-Reticuline → H2O2 + (S)-Scoulerine in the cytosol. (S)-Reticuline:oxygen oxidoreductase (methylene-bridge-forming) (EC 1.21.3.3, 1.5.3.9), no gene assigned.

chelerythrine biosynthesis
- O2 + (+)-Reticuline → H2O2 + (S)-Scoulerine in the cytosol. (S)-Reticuline:oxygen oxidoreductase (methylene-bridge-forming) (EC 1.21.3.3, 1.5.3.9), no gene assigned.

coptisine biosynthesis
- O2 + (+)-Reticuline → H2O2 + (S)-Scoulerine in the cytosol. (S)-Reticuline:oxygen oxidoreductase (methylene-bridge-forming) (EC 1.21.3.3, 1.5.3.9), no gene assigned.

epiberberine biosynthesis
- O2 + (+)-Reticuline → H2O2 + (S)-Scoulerine in the cytosol. (S)-Reticuline:oxygen oxidoreductase (methylene-bridge-forming) (EC 1.21.3.3, 1.5.3.9), no gene assigned.

5-nitroanthranilate degradation
- Maleylpyruvate ⇌ 3-Fumarylpyruvate in the cytosol. 3-Maleylpyruvate cis-trans-isomerase (EC 5.2.1.4), no gene assigned.

4-nitrotoluene degradation II
- H2O + NAD + 2-Aminomuconate semialdehyde ⇌ 3 H+ + NADH + o-Aminomuconate in the cytosol. 2-Aminomuconate semialdehyde:NAD+ 6-oxidoreductase (EC 1.2.1.32), encoded by NZ_CP042582_1_1089414_1090823 or NZ_CP042582_1_1991488_1992942 or NZ_CP042582_1_2425901_2427379 or NZ_CP042582_1_2951513_2950020 or NZ_CP042582_1_2965617_2967074 or NZ_CP042582_1_3060313_3058838 or NZ_CP042582_1_3361467_3360052 or NZ_CP042582_1_4076537_4075089 or NZ_CP042582_1_4664108_4662582 or NZ_CP042582_1_5062143_5063585 or NZ_CP042582_1_5118402_5119871 or NZ_CP042582_1_5321976_5320555 or NZ_CP042582_1_5355854_5357299 or NZ_CP042582_1_714560_713142 or NZ_CP042582_1_722161_720719 or NZ_CP042582_1_957143_958567.
- H2O + NAD + 2-Hydroxy-5-methyl-cis,cis-muconic semialdehyde ⇌ 2 H+ + NADH + 2-Hydroxy-5-methyl-cis,cis-muconate in the cytosol. 2-hydroxy-5-methyl-cis,cis-muconic semialdehyde:NAD+ 6-oxidoreductase (EC 1.2.1.32), encoded by NZ_CP042582_1_1089414_1090823 or NZ_CP042582_1_1991488_1992942 or NZ_CP042582_1_2425901_2427379 or NZ_CP042582_1_2951513_2950020 or NZ_CP042582_1_2965617_2967074 or NZ_CP042582_1_3060313_3058838 or NZ_CP042582_1_3361467_3360052 or NZ_CP042582_1_4076537_4075089 or NZ_CP042582_1_4664108_4662582 or NZ_CP042582_1_5062143_5063585 or NZ_CP042582_1_5118402_5119871 or NZ_CP042582_1_5321976_5320555 or NZ_CP042582_1_5355854_5357299 or NZ_CP042582_1_714560_713142 or NZ_CP042582_1_722161_720719 or NZ_CP042582_1_957143_958567.

4-chloronitrobenzene degradation
- H2O + NAD + 2-Aminomuconate semialdehyde ⇌ 3 H+ + NADH + o-Aminomuconate in the cytosol. 2-Aminomuconate semialdehyde:NAD+ 6-oxidoreductase (EC 1.2.1.32), encoded by NZ_CP042582_1_1089414_1090823 or NZ_CP042582_1_1991488_1992942 or NZ_CP042582_1_2425901_2427379 or NZ_CP042582_1_2951513_2950020 or NZ_CP042582_1_2965617_2967074 or NZ_CP042582_1_3060313_3058838 or NZ_CP042582_1_3361467_3360052 or NZ_CP042582_1_4076537_4075089 or NZ_CP042582_1_4664108_4662582 or NZ_CP042582_1_5062143_5063585 or NZ_CP042582_1_5118402_5119871 or NZ_CP042582_1_5321976_5320555 or NZ_CP042582_1_5355854_5357299 or NZ_CP042582_1_714560_713142 or NZ_CP042582_1_722161_720719 or NZ_CP042582_1_957143_958567.
- H2O + NAD + 2-Hydroxy-5-methyl-cis,cis-muconic semialdehyde ⇌ 2 H+ + NADH + 2-Hydroxy-5-methyl-cis,cis-muconate in the cytosol. 2-hydroxy-5-methyl-cis,cis-muconic semialdehyde:NAD+ 6-oxidoreductase (EC 1.2.1.32), encoded by NZ_CP042582_1_1089414_1090823 or NZ_CP042582_1_1991488_1992942 or NZ_CP042582_1_2425901_2427379 or NZ_CP042582_1_2951513_2950020 or NZ_CP042582_1_2965617_2967074 or NZ_CP042582_1_3060313_3058838 or NZ_CP042582_1_3361467_3360052 or NZ_CP042582_1_4076537_4075089 or NZ_CP042582_1_4664108_4662582 or NZ_CP042582_1_5062143_5063585 or NZ_CP042582_1_5118402_5119871 or NZ_CP042582_1_5321976_5320555 or NZ_CP042582_1_5355854_5357299 or NZ_CP042582_1_714560_713142 or NZ_CP042582_1_722161_720719 or NZ_CP042582_1_957143_958567.

2-amino-3-carboxymuconate semialdehyde degradation to glutaryl-CoA
- H2O + NAD + 2-Aminomuconate semialdehyde ⇌ 3 H+ + NADH + o-Aminomuconate in the cytosol. 2-Aminomuconate semialdehyde:NAD+ 6-oxidoreductase (EC 1.2.1.32), encoded by NZ_CP042582_1_1089414_1090823 or NZ_CP042582_1_1991488_1992942 or NZ_CP042582_1_2425901_2427379 or NZ_CP042582_1_2951513_2950020 or NZ_CP042582_1_2965617_2967074 or NZ_CP042582_1_3060313_3058838 or NZ_CP042582_1_3361467_3360052 or NZ_CP042582_1_4076537_4075089 or NZ_CP042582_1_4664108_4662582 or NZ_CP042582_1_5062143_5063585 or NZ_CP042582_1_5118402_5119871 or NZ_CP042582_1_5321976_5320555 or NZ_CP042582_1_5355854_5357299 or NZ_CP042582_1_714560_713142 or NZ_CP042582_1_722161_720719 or NZ_CP042582_1_957143_958567.
- H2O + NAD + 2-Hydroxy-5-methyl-cis,cis-muconic semialdehyde ⇌ 2 H+ + NADH + 2-Hydroxy-5-methyl-cis,cis-muconate in the cytosol. 2-hydroxy-5-methyl-cis,cis-muconic semialdehyde:NAD+ 6-oxidoreductase (EC 1.2.1.32), encoded by NZ_CP042582_1_1089414_1090823 or NZ_CP042582_1_1991488_1992942 or NZ_CP042582_1_2425901_2427379 or NZ_CP042582_1_2951513_2950020 or NZ_CP042582_1_2965617_2967074 or NZ_CP042582_1_3060313_3058838 or NZ_CP042582_1_3361467_3360052 or NZ_CP042582_1_4076537_4075089 or NZ_CP042582_1_4664108_4662582 or NZ_CP042582_1_5062143_5063585 or NZ_CP042582_1_5118402_5119871 or NZ_CP042582_1_5321976_5320555 or NZ_CP042582_1_5355854_5357299 or NZ_CP042582_1_714560_713142 or NZ_CP042582_1_722161_720719 or NZ_CP042582_1_957143_958567.

2-amino-3-carboxymuconate semialdehyde degradation to 2-hydroxypentadienoate
- H2O + NAD + 2-Aminomuconate semialdehyde ⇌ 3 H+ + NADH + o-Aminomuconate in the cytosol. 2-Aminomuconate semialdehyde:NAD+ 6-oxidoreductase (EC 1.2.1.32), encoded by NZ_CP042582_1_1089414_1090823 or NZ_CP042582_1_1991488_1992942 or NZ_CP042582_1_2425901_2427379 or NZ_CP042582_1_2951513_2950020 or NZ_CP042582_1_2965617_2967074 or NZ_CP042582_1_3060313_3058838 or NZ_CP042582_1_3361467_3360052 or NZ_CP042582_1_4076537_4075089 or NZ_CP042582_1_4664108_4662582 or NZ_CP042582_1_5062143_5063585 or NZ_CP042582_1_5118402_5119871 or NZ_CP042582_1_5321976_5320555 or NZ_CP042582_1_5355854_5357299 or NZ_CP042582_1_714560_713142 or NZ_CP042582_1_722161_720719 or NZ_CP042582_1_957143_958567.
- H2O + NAD + 2-Hydroxy-5-methyl-cis,cis-muconic semialdehyde ⇌ 2 H+ + NADH + 2-Hydroxy-5-methyl-cis,cis-muconate in the cytosol. 2-hydroxy-5-methyl-cis,cis-muconic semialdehyde:NAD+ 6-oxidoreductase (EC 1.2.1.32), encoded by NZ_CP042582_1_1089414_1090823 or NZ_CP042582_1_1991488_1992942 or NZ_CP042582_1_2425901_2427379 or NZ_CP042582_1_2951513_2950020 or NZ_CP042582_1_2965617_2967074 or NZ_CP042582_1_3060313_3058838 or NZ_CP042582_1_3361467_3360052 or NZ_CP042582_1_4076537_4075089 or NZ_CP042582_1_4664108_4662582 or NZ_CP042582_1_5062143_5063585 or NZ_CP042582_1_5118402_5119871 or NZ_CP042582_1_5321976_5320555 or NZ_CP042582_1_5355854_5357299 or NZ_CP042582_1_714560_713142 or NZ_CP042582_1_722161_720719 or NZ_CP042582_1_957143_958567.

2-aminophenol degradation
- H2O + NAD + 2-Aminomuconate semialdehyde ⇌ 3 H+ + NADH + o-Aminomuconate in the cytosol. 2-Aminomuconate semialdehyde:NAD+ 6-oxidoreductase (EC 1.2.1.32), encoded by NZ_CP042582_1_1089414_1090823 or NZ_CP042582_1_1991488_1992942 or NZ_CP042582_1_2425901_2427379 or NZ_CP042582_1_2951513_2950020 or NZ_CP042582_1_2965617_2967074 or NZ_CP042582_1_3060313_3058838 or NZ_CP042582_1_3361467_3360052 or NZ_CP042582_1_4076537_4075089 or NZ_CP042582_1_4664108_4662582 or NZ_CP042582_1_5062143_5063585 or NZ_CP042582_1_5118402_5119871 or NZ_CP042582_1_5321976_5320555 or NZ_CP042582_1_5355854_5357299 or NZ_CP042582_1_714560_713142 or NZ_CP042582_1_722161_720719 or NZ_CP042582_1_957143_958567.
- H2O + NAD + 2-Hydroxy-5-methyl-cis,cis-muconic semialdehyde ⇌ 2 H+ + NADH + 2-Hydroxy-5-methyl-cis,cis-muconate in the cytosol. 2-hydroxy-5-methyl-cis,cis-muconic semialdehyde:NAD+ 6-oxidoreductase (EC 1.2.1.32), encoded by NZ_CP042582_1_1089414_1090823 or NZ_CP042582_1_1991488_1992942 or NZ_CP042582_1_2425901_2427379 or NZ_CP042582_1_2951513_2950020 or NZ_CP042582_1_2965617_2967074 or NZ_CP042582_1_3060313_3058838 or NZ_CP042582_1_3361467_3360052 or NZ_CP042582_1_4076537_4075089 or NZ_CP042582_1_4664108_4662582 or NZ_CP042582_1_5062143_5063585 or NZ_CP042582_1_5118402_5119871 or NZ_CP042582_1_5321976_5320555 or NZ_CP042582_1_5355854_5357299 or NZ_CP042582_1_714560_713142 or NZ_CP042582_1_722161_720719 or NZ_CP042582_1_957143_958567.

limonene degradation III (to perillate)
- NAD + Perillyl alcohol ⇌ H+ + NADH + Perillaldehyde in the cytosol. Perillyl-alcohol:NAD+ oxidoreductase (EC 1.1.1.144), no gene assigned.

mimosine biosynthesis
- O-Acetyl-L-serine + 3,4-Dihydroxypyridine ⇌ 2 H+ + Acetate + 3-(3,4-Dihydroxypyridin-1-yl)-L-alanine in the cytosol. O3-Acetyl-L-serine acetate-lyase (adding 3,4-dihydroxypyridin-1-yl) (EC 2.5.1.52), no gene assigned.

adenosylcobalamin biosynthesis from adenosylcobinamide-GDP I
- Nicotinate ribonucleotide + Dimethylbenzimidazole ⇌ H+ + Niacin + alpha-Ribazole 5'-phosphate in the cytosol. Nicotinate-nucleotide:dimethylbenzimidazole phospho-D-ribosyltransferase (EC 2.4.2.21), encoded by NZ_CP042582_1_35917_36822.
- Nicotinate ribonucleotide + 5-hydroxybenzimidazole → H+ + Niacin + N1-(5-Phospho-alpha-D-ribosyl)-5-hydroxybenzimidazole in the cytosol. Nicotinate-nucleotide 5-hydroxybenzimidazole phosphoribosyltransferase (EC 2.4.2.21), encoded by NZ_CP042582_1_35917_36822.

adeninyl adenosylcobamide biosynthesis from adenosylcobinamide-GDP
- Nicotinate ribonucleotide + Dimethylbenzimidazole ⇌ H+ + Niacin + alpha-Ribazole 5'-phosphate in the cytosol. Nicotinate-nucleotide:dimethylbenzimidazole phospho-D-ribosyltransferase (EC 2.4.2.21), encoded by NZ_CP042582_1_35917_36822.
- Nicotinate ribonucleotide + 5-hydroxybenzimidazole → H+ + Niacin + N1-(5-Phospho-alpha-D-ribosyl)-5-hydroxybenzimidazole in the cytosol. Nicotinate-nucleotide 5-hydroxybenzimidazole phosphoribosyltransferase (EC 2.4.2.21), encoded by NZ_CP042582_1_35917_36822.

2-methyladeninyl adenosylcobamide biosynthesis from adenosylcobinamide-GDP
- Nicotinate ribonucleotide + Dimethylbenzimidazole ⇌ H+ + Niacin + alpha-Ribazole 5'-phosphate in the cytosol. Nicotinate-nucleotide:dimethylbenzimidazole phospho-D-ribosyltransferase (EC 2.4.2.21), encoded by NZ_CP042582_1_35917_36822.
- Nicotinate ribonucleotide + 5-hydroxybenzimidazole → H+ + Niacin + N1-(5-Phospho-alpha-D-ribosyl)-5-hydroxybenzimidazole in the cytosol. Nicotinate-nucleotide 5-hydroxybenzimidazole phosphoribosyltransferase (EC 2.4.2.21), encoded by NZ_CP042582_1_35917_36822.

5-methoxy-6-methylbenzimidazolyl adenosylcobamide biosynthesis from adenosylcobinamide-GDP
- Nicotinate ribonucleotide + Dimethylbenzimidazole ⇌ H+ + Niacin + alpha-Ribazole 5'-phosphate in the cytosol. Nicotinate-nucleotide:dimethylbenzimidazole phospho-D-ribosyltransferase (EC 2.4.2.21), encoded by NZ_CP042582_1_35917_36822.
- Nicotinate ribonucleotide + 5-hydroxybenzimidazole → H+ + Niacin + N1-(5-Phospho-alpha-D-ribosyl)-5-hydroxybenzimidazole in the cytosol. Nicotinate-nucleotide 5-hydroxybenzimidazole phosphoribosyltransferase (EC 2.4.2.21), encoded by NZ_CP042582_1_35917_36822.

5-methoxybenzimidazolyl adenosylcobamide biosynthesis from adenosylcobinamide-GDP
- Nicotinate ribonucleotide + Dimethylbenzimidazole ⇌ H+ + Niacin + alpha-Ribazole 5'-phosphate in the cytosol. Nicotinate-nucleotide:dimethylbenzimidazole phospho-D-ribosyltransferase (EC 2.4.2.21), encoded by NZ_CP042582_1_35917_36822.
- Nicotinate ribonucleotide + 5-hydroxybenzimidazole → H+ + Niacin + N1-(5-Phospho-alpha-D-ribosyl)-5-hydroxybenzimidazole in the cytosol. Nicotinate-nucleotide 5-hydroxybenzimidazole phosphoribosyltransferase (EC 2.4.2.21), encoded by NZ_CP042582_1_35917_36822.

5-methylbenzimidazolyl adenosylcobamide biosynthesis from adenosylcobinamide-GDP
- Nicotinate ribonucleotide + Dimethylbenzimidazole ⇌ H+ + Niacin + alpha-Ribazole 5'-phosphate in the cytosol. Nicotinate-nucleotide:dimethylbenzimidazole phospho-D-ribosyltransferase (EC 2.4.2.21), encoded by NZ_CP042582_1_35917_36822.
- Nicotinate ribonucleotide + 5-hydroxybenzimidazole → H+ + Niacin + N1-(5-Phospho-alpha-D-ribosyl)-5-hydroxybenzimidazole in the cytosol. Nicotinate-nucleotide 5-hydroxybenzimidazole phosphoribosyltransferase (EC 2.4.2.21), encoded by NZ_CP042582_1_35917_36822.

5-hydroxybenzimidazolyl adenosylcobamide biosynthesis from adenosylcobinamide-GDP
- Nicotinate ribonucleotide + Dimethylbenzimidazole ⇌ H+ + Niacin + alpha-Ribazole 5'-phosphate in the cytosol. Nicotinate-nucleotide:dimethylbenzimidazole phospho-D-ribosyltransferase (EC 2.4.2.21), encoded by NZ_CP042582_1_35917_36822.
- Nicotinate ribonucleotide + 5-hydroxybenzimidazole → H+ + Niacin + N1-(5-Phospho-alpha-D-ribosyl)-5-hydroxybenzimidazole in the cytosol. Nicotinate-nucleotide 5-hydroxybenzimidazole phosphoribosyltransferase (EC 2.4.2.21), encoded by NZ_CP042582_1_35917_36822.

benzimidazolyl adenosylcobamide biosynthesis from adenosylcobinamide-GDP
- Nicotinate ribonucleotide + Dimethylbenzimidazole ⇌ H+ + Niacin + alpha-Ribazole 5'-phosphate in the cytosol. Nicotinate-nucleotide:dimethylbenzimidazole phospho-D-ribosyltransferase (EC 2.4.2.21), encoded by NZ_CP042582_1_35917_36822.
- Nicotinate ribonucleotide + 5-hydroxybenzimidazole → H+ + Niacin + N1-(5-Phospho-alpha-D-ribosyl)-5-hydroxybenzimidazole in the cytosol. Nicotinate-nucleotide 5-hydroxybenzimidazole phosphoribosyltransferase (EC 2.4.2.21), encoded by NZ_CP042582_1_35917_36822.

2-aminoethylphosphonate degradation II
- Pyruvate + Ciliatine ⇌ L-Alanine + Phosphonoacetaldehyde in the cytosol. (2-Aminoethyl)phosphonate:pyruvate aminotransferase (EC 2.6.1.37), encoded by NZ_CP042582_1_1791478_1792596.

2-aminoethylphosphonate biosynthesis
- Pyruvate + Ciliatine ⇌ L-Alanine + Phosphonoacetaldehyde in the cytosol. (2-Aminoethyl)phosphonate:pyruvate aminotransferase (EC 2.6.1.37), encoded by NZ_CP042582_1_1791478_1792596.

L-arginine degradation II (AST pathway)
- 2-Oxoglutarate + N2-Succinyl-L-ornithine ⇌ L-Glutamate + N-Succinyl-L-glutamate 5-semialdehyde in the cytosol. N2-succinyl-L-ornithine:2-oxoglutarate 5-aminotransferase (EC 2.6.1.81), encoded by NZ_CP042582_1_681315_682445.
- H2O + NAD + N-Succinyl-L-glutamate 5-semialdehyde ⇌ 2 H+ + NADH + N-Succinyl-L-glutamate in the cytosol. N-succinyl-L-glutamate 5-semialdehyde:NAD+ oxidoreductase (EC 1.2.1.71), encoded by NZ_CP042582_1_3060313_3058838.

S-methyl-5-thio-alpha-D-ribose 1-phosphate degradation I
- methylthioribose-1-phosphate ⇌ methylthioribulose-1-phosphate in the cytosol. 5-Methylthio-5-deoxy-D-ribose-1-phosphate ketol-isomerase (EC 5.3.1.23), no gene assigned.
- 5-Deoxyribose-1-phosphate ⇌ 5-deoxy-D-ribulose-1-phosphate-c0 in the cytosol. S-methyl-5-thioribose-1-phosphate isomerase (EC 5.3.1.23), no gene assigned.

ergosterol biosynthesis I
- S-Adenosyl-L-methionine + Zymosterol → H+ + S-Adenosyl-homocysteine + Fecosterol in the cytosol. S-Adenosyl-L-methionine:zymosterol C-methyltransferase (EC 2.1.1.41), encoded by NZ_CP042582_1_3502748_3503923.
- S-Adenosyl-L-methionine + Cycloartenol → H+ + S-Adenosyl-homocysteine + 24-Methylenecycloartanol in the cytosol. rxn07312 (EC 2.1.1.41), encoded by NZ_CP042582_1_3502748_3503923.

24-epi-campesterol, fucosterol, and clionasterol biosynthesis (diatoms)
- S-Adenosyl-L-methionine + Zymosterol → H+ + S-Adenosyl-homocysteine + Fecosterol in the cytosol. S-Adenosyl-L-methionine:zymosterol C-methyltransferase (EC 2.1.1.41), encoded by NZ_CP042582_1_3502748_3503923.
- S-Adenosyl-L-methionine + Cycloartenol → H+ + S-Adenosyl-homocysteine + 24-Methylenecycloartanol in the cytosol. rxn07312 (EC 2.1.1.41), encoded by NZ_CP042582_1_3502748_3503923.

CMP-N-acetylneuraminate biosynthesis I (eukaryotes)
- H2O + H+ + Phosphoenolpyruvate + N-Acetylmannosamine 6-phosphate → Phosphate + N-Acetylneuraminate 9-phosphate in the cytosol. phosphoenolpyruvate:N-acetyl-D-mannosamine-6-phosphate C-(1-carboxyvinyl)transferase (phosphate-hydrolysing, 2-carboxy-2-oxoethyl-forming) (EC 2.5.1.56, 4.1.3.19), encoded by NZ_CP042582_1_489164_490813.